Organism: Allium sativum
Source: MapMan bin assignment (PLAZA 5.0)

Genes assigned to this bin (1):
- Asa1G01916

MapMan bin: Carbohydrate metabolism > starch metabolism > degradation > dephosphorylation > phosphoglucan phosphatase (SEX4)
Identifier: 3.2.3.2.1
Parent bin: Carbohydrate metabolism > starch metabolism > degradation > dephosphorylation
